# Homologous recombination - Achromobacter aegrifaciens
KEGG pathway aaeg03440
Organism: Achromobacter aegrifaciens (Prokaryotes > Bacteria > Betaproteobacteria > Achromobacter)
Derived from the reference map by orthology, which does not show that the pathway is active here.
Class: Genetic Information Processing > Replication and repair

## Genes
* recJ (RA224_13430): single-stranded-DNA-specific exonuclease RecJ [K07462; EC 3.1.-.-]
* ssb (RA224_21840): single-stranded DNA-binding protein [K03111]
* ssb (RA224_31470): single-stranded DNA-binding protein [K03111]
* recO (RA224_25030): DNA repair protein RecO [K03584]
* recR (RA224_07570): recombination mediator RecR [K06187]
* recA (RA224_23505): recombinase RecA [K03553]
* polA (RA224_23795): DNA polymerase I [K02335; EC 2.7.7.7]
* ruvA (RA224_27415): Holliday junction branch migration protein RuvA [K03550]
* ruvB (RA224_27430): Holliday junction branch migration DNA helicase RuvB [K03551; EC 5.6.2.4]
* ruvC (RA224_27410): crossover junction endodeoxyribonuclease RuvC [K01159; EC 3.1.21.10]
* recG (RA224_16495): ATP-dependent DNA helicase RecG [K03655; EC 5.6.2.4]
* dnaE (RA224_22755): DNA polymerase III subunit alpha [K02337; EC 2.7.7.7]
* dnaN (RA224_00010): DNA polymerase III subunit beta [K02338; EC 2.7.7.7]
* RA224_07560: DNA polymerase III subunit gamma/tau [K02343; EC 2.7.7.7]
* holA (RA224_08225): DNA polymerase III subunit delta [K02340; EC 2.7.7.7]
* holB (RA224_18685): DNA polymerase III subunit delta' [K02341; EC 2.7.7.7]
* RA224_08105: 3'-5' exonuclease [K02342; EC 2.7.7.7]
* dnaQ (RA224_28885): DNA polymerase III subunit epsilon [K02342; EC 2.7.7.7]
* RA224_24985: DNA polymerase III subunit chi [K02339; EC 2.7.7.7]
* RA224_01895: primosomal protein N' [K04066; EC 5.6.2.4]
* priB (RA224_23655): primosomal replication protein N [K02686]
